# Phenylalanine, tyrosine and tryptophan biosynthesis - Semicossyphus pulcher (California sheephead)
KEGG pathway spul00400
Organism: Semicossyphus pulcher (California sheephead) (Eukaryotes > Animals > Fishes > other Teleostei)
The steps and any description are KEGG's general ones. This genome's genes are matched to them by orthology.
Class: Metabolism > Amino acid metabolism

[Reactions]
  Phenylpyruvate <=> L-Phenylalanine. L-Phenylalanine + 2-Oxoglutarate <=> Phenylpyruvate + L-Glutamate (R00694, EC 2.6.1.1, 2.6.1.5). Catalysed by tyrosine aminotransferase: tat (138612726); aspartate aminotransferase, cytoplasmic: got1 (138588461), 138594889, got1l1 (138610012); aspartate aminotransferase, mitochondrial: got2b (138588981).
  3-(4-Hydroxyphenyl)pyruvate <=> L-Tyrosine. L-Tyrosine + 2-Oxoglutarate <=> 3-(4-Hydroxyphenyl)pyruvate + L-Glutamate (R00734, EC 2.6.1.1, 2.6.1.5). Catalysed by tyrosine aminotransferase: tat; aspartate aminotransferase, cytoplasmic: got1, 138594889, got1l1; aspartate aminotransferase, mitochondrial: got2b.
  L-Phenylalanine => L-Tyrosine. Tetrahydrobiopterin + L-Phenylalanine + Oxygen <=> Dihydrobiopterin + L-Tyrosine + H2O (R01795, EC 1.14.16.1). Catalysed by phenylalanine-4-hydroxylase: pah (138599284).
